Pathway: Polycomb repressive complex - Trichoplusia ni (cabbage looper)
KEGG pathway tnl03083
Organism: Trichoplusia ni (cabbage looper) (Eukaryotes > Animals > Insects > Lepidoptera)
Genes are placed on KEGG's reference pathway by orthology. The organism may not use every step.
Class: Genetic Information Processing > Chromosome

Genes:
E(z) (113498098): histone-lysine N-methyltransferase E(z) [K11430; EC 2.1.1.356]
escl (113496680): polycomb protein EED [K11462]
Su(z)12 (113501045): polycomb protein suz12-B [K11463]
Caf1-55 (113509042): probable histone-binding protein Caf1 [K10752]
Pcl (113492583): uncharacterized protein LOC113492583 [K11485]
Jarid2 (113503915): microtubule-associated protein futsch [K11478]
calypso (113499023): ubiquitin carboxyl-terminal hydrolase calypso [K08588; EC 3.4.19.12]
Asx (113500998): polycomb protein Asx [K11471]
sxc (113498372): UDP-N-acetylglucosamine--peptide N-acetylglucosaminyltransferase 110 kDa subunit isoform X1 [K09667; EC 2.4.1.255]
113499512: UDP-N-acetylglucosamine--peptide N-acetylglucosaminyltransferase 110 kDa subunit-like isoform X1 [K09667; EC 2.4.1.255]
PHO (113502728): transcriptional repressor protein YY1-like isoform X1 [K09201]
113500677: uncharacterized protein LOC113500677 isoform X1 [K23219]
FoxK (113508737): forkhead box protein K1 [K09404]
Sce (113494849): LOW QUALITY PROTEIN: E3 ubiquitin-protein ligase RING1 [K10695; EC 2.3.2.27]
Pc (113504515): chromobox protein homolog 7 [K11454]
PH (113507882): polyhomeotic-proximal chromatin protein-like isoform X1 [K11456]
Scm (113497976): polycomb protein Scm [K11461]
113497681: polycomb protein Sfmbt-like [K26269]
aurB (113499204): aurora kinase [K11479; EC 2.7.11.1]
eff (113497745): ubiquitin-conjugating enzyme E2-17 kDa [K06689; EC 2.3.2.23]
[EC:2.3.2.23]
Usp16-45 (113503645): ubiquitin carboxyl-terminal hydrolase 16 isoform X1 [K11844; EC 3.4.19.12]
RYBP (113495690): YY1-associated factor 2 [K11468]
Kdm2 (113502805): jmjC domain-containing histone demethylation protein 1 isoform X1 [K10276; EC 1.14.11.27]
113500764: uncharacterized protein LOC113500764 [K23215]
SkpA (113508299): S-phase kinase-associated protein 1 [K03094]
Usp7 (113492018): ubiquitin carboxyl-terminal hydrolase 7 isoform X1 [K11838; EC 3.4.19.12]
113492020: ubiquitin carboxyl-terminal hydrolase 7-like isoform X1 [K11838; EC 3.4.19.12]
l(3)73Ah (113499716): polycomb group RING finger protein 3 [K11488]
CkIIbeta (113494598): casein kinase II subunit beta [K03115]
wap (113497522): DDB1- and CUL4-associated factor 7 [K11805]
113498245: testis-expressed protein 10 [K14827]
nej (113501652): CREB-binding protein [K04498; EC 2.3.1.48]
Dp (113501094): transcription factor Dp-1 isoform X1 [K04683]
Max (113498715): protein max-like isoform X1 [K04453]
l(3)mbt (113504407): uncharacterized protein LOC113504407 isoform X1 [K24387]
wds (113494496): WD repeat-containing protein 5 [K14963]
113496483: LOW QUALITY PROTEIN: histone deacetylase Rpd3-like [K06067; EC 3.5.1.98]
HDAC1 (113496752): histone deacetylase Rpd3-like [K06067; EC 3.5.1.98]
